MapMan bin: Protein homeostasis > ubiquitin-proteasome system > 26S proteasome > regulation
Species: Tarenaya hassleriana
Database: MapMan bin assignment (PLAZA 5.0)
Identifier: 19.2.5.3
Parent bin: Protein homeostasis > ubiquitin-proteasome system > 26S proteasome
Child terms with annotated genes: Protein homeostasis > ubiquitin-proteasome system > 26S proteasome > regulation > regulatory protein (PTRE1) (1)

Protein homeostasis > ubiquitin-proteasome system > 26S proteasome > regulation > regulatory protein (PTRE1) (1):
THA.LOC104806541
